A KEGG organism pathway
Organism: Equus asinus (ass) (Eukaryotes > Animals > Mammals > Perissodactyla)
The steps and any description are KEGG's general ones. This genome's genes are matched to them by orthology.

## Interactions and regulation (reference wiring, genes placed by orthology)
- VWF group (VWF, THBS1, THBS3, THBS4, COMP, THBS2, LAMC1, LAMB1, LAMA2, LAMA1, FN1, COL1A1, COL1A2, COL2A1, COL4A4, COL4A3, COL4A2, COL4A1, COL4A5, COL4A6, COL6A3, COL6A6, COL6A5, COL6A1, COL6A2, COL9A2, COL9A1, COL9A3, LAMA3, LAMA5, LAMA4, LAMB2, LAMB3, LAMB4, LAMC2, LAMC3, CHAD, RELN, SPP1, VTN, TNC, TNXB, TNR, TNN, IBSP, LOC106842755) activates the complex of ITGB1 group (ITGB1, ITGB3, ITGB4, ITGB5, ITGB6, ITGB7, ITGB8) + ITGA2B group (ITGA2B, ITGA1, ITGA2, ITGA3, ITGA4, ITGA5, ITGA6, ITGAV, ITGA7, ITGA8, ITGA9, ITGA10, ITGA11).
- FLNA/FLNB binds the complex of ITGB1 group + ITGA2B group.
- ZYX binds ACTN4/ACTN1 and ACTB/ACTG1/106842058 [ACTB_G1].
- ACTN4/ACTN1 binds the complex of ITGB1 group + ITGA2B group.
- VASP binds the complex of ITGB1 group + ITGA2B group and ACTB/ACTG1/106842058 [ACTB_G1].
- EMP2 binds ITGB1 group.
- ITGB1 group binds CAV1/CAV2/CAV3 and PRKCA/PRKCB/PRKCG.
- ITGB1 group activates SRC and PTK2.
- CAV1/CAV2/CAV3 activates FYN.
- FYN activates SHC1 group (SHC1, SHC2, SHC3, SHC4) by phosphorylation.
- SHC1 group activates GRB2.
- GRB2 activates SOS1/SOS2.
- SOS1/SOS2 activates HRAS.
- HRAS activates PIK3CA group (PIK3CA, PIK3CD, PIK3CB, PIK3R3, PIK3R2, PIK3R1) and RAF1/106830991 [RAF1].
- PIK3CA group is linked to ILK, PDPK1, AKT3/AKT1/AKT2 and VAV3/VAV1/VAV2 via Phosphatidylinositol-3,4,5-trisphosphate.
- PDPK1 phosphorylates AKT3/AKT1/AKT2.
- AKT3/AKT1/AKT2 inhibits GSK3B by phosphorylation.
- GSK3B inhibits CTNNB1 by phosphorylation.
- CTNNB1 induces expression of CCND1/CCND2/CCND3.
- ILK binds PXN.
- ILK phosphorylates AKT3/AKT1/AKT2.
- PXN binds the complex of ITGB1 group + ITGA2B group, VCL and PARVA/PARVB/PARVG.
- PXN acts indirectly on ACTB/ACTG1/106842058 [ACTB_G1].
- PARVA/PARVB/PARVG binds the complex of ITGB1 group + ITGA2B group, ILK and ACTB/ACTG1/106842058 [ACTB_G1].
- VCL binds ACTN4/ACTN1, TLN2/TLN1 and ACTB/ACTG1/106842058 [ACTB_G1].
- TLN2/TLN1 binds the complex of ITGB1 group + ITGA2B group.
- VAV3/VAV1/VAV2 activates RAC1/RAC2/RAC3.
- RAC1/RAC2/RAC3 activates PAK1 group (PAK1, PAK2, PAK3, PAK4, PAK5, PAK6).
- RAC1/RAC2/RAC3 acts indirectly on MAPK8/MAPK10/MAPK9 (phosphorylation).
- RAC1/RAC2/RAC3 indirectly activates ACTB/ACTG1/106842058 [ACTB_G1].
- PAK1 group phosphorylates RAF1/106830991 [RAF1] and MAP2K1.
- PAK1 group inhibits MYLK group (MYLK, MYLK2, MYLK4, MYLK3) by phosphorylation.
- MYLK group activates MYL2 group (MYL2, MYL5, MYL7, MYL9, MYL10, MYL11, 106836515 [MYL9], LOC106822903, LOC106822905, 106837055 [MYL12]) by phosphorylation.
- MYL2 group activates ACTB/ACTG1/106842058 [ACTB_G1].
- RAF1/106830991 [RAF1] phosphorylates MAP2K1.
- RAF1/106830991 [RAF1] inhibits BAD by phosphorylation.
- MAP2K1 phosphorylates MAPK3/MAPK1.
- MAP2K1 inhibits BAD by phosphorylation.
- MAPK3/MAPK1 phosphorylates ELK1 and BCL2.
- ELK1 induces expression of CCND1/CCND2/CCND3 and BIRC3/BIRC2/XIAP.
- MAPK8/MAPK10/MAPK9 phosphorylates JUN.
- JUN induces expression of CCND1/CCND2/CCND3.
- PRKCA/PRKCB/PRKCG activates PTK2 by phosphorylation.
- PTK2 activates PIK3CA group and GRB2.
- PTK2 phosphorylates SRC, RASGRF1 and BCAR1.
- PTK2 activates SHC1 group and PXN by phosphorylation.
- PTK2 acts indirectly on CAPN2.
- RASGRF1 activates RHOA.
- RHOA activates DIAPH1, ROCK1/ROCK2 and PIP5K1C/PIP5K1B/PIP5K1A.
- ROCK1/ROCK2 phosphorylates MYL2 group.
- ROCK1/ROCK2 inhibits PPP1CA group (PPP1CA, PPP1CB, PPP1CC, PPP1R12A, PPP1R12B, PPP1R12C) by phosphorylation.
- PPP1CA group inhibits MYL2 group by dephosphorylation.
- DIAPH1 acts indirectly on ACTB/ACTG1/106842058 [ACTB_G1].
- PIP5K1C/PIP5K1B/PIP5K1A is linked to VCL and ACTB/ACTG1/106842058 [ACTB_G1] via 1-Phosphatidyl-D-myo-inositol 4,5-bisphosphate.
- SRC phosphorylates ARHGAP35/ARHGAP5.
- ARHGAP35/ARHGAP5 inhibits RHOA.
- CAPN2 inhibits TLN2/TLN1.
- BCAR1 activates CRK/CRKL.
- CRK/CRKL activates DOCK1, RAPGEF1 and PXN.
- RAPGEF1 activates RAP1A/RAP1B.
- RAP1A/RAP1B activates MAPK8/MAPK10/MAPK9 and BRAF.
- BRAF phosphorylates MAP2K1.
- DOCK1 activates RAC1/RAC2/RAC3.
- PTEN inhibits PTK2 by dephosphorylation.
- PTEN inhibits Phosphatidylinositol-3,4,5-trisphosphate by dephosphorylation.
- Phosphatidylinositol-3,4,5-trisphosphate activates ILK, PDPK1 and AKT3/AKT1/AKT2.
- CDC42 activates PAK1 group.
- CDC42 indirectly activates ACTB/ACTG1/106842058 [ACTB_G1] and RAC1/RAC2/RAC3.
- EGF group (EGF, PDGFA, PDGFB, VEGFA, VEGFB, PGF, VEGFD, VEGFC, PDGFC, PDGFD, IGF1, HGF) activates EGFR group (EGFR, PDGFRA, ERBB2, IGF1R, PDGFRB, FLT1, FLT4, KDR, MET).
- EGFR group activates SHC1 group, PTK2 and PIK3CA group.
- EMP1 binds EGFR group.

## Genes
- CRK (106822010): adapter molecule crk isoform X1 [K04438]
- PIK3R3 (106822593): phosphoinositide-3-kinase regulatory subunit alpha/beta/delta [K02649]
- LOC106822903 (106822903): myosin regulatory light polypeptide 9 isoform X1 [K12757]
- LOC106822905 (106822905): myosin regulatory light chain 12B [K12757]
- MYL7 (106822920): myosin regulatory light chain 2, atrial isoform isoform X2 [K12754]
- LAMA3 (106822923): laminin subunit alpha-3 isoform X1 [K06240]
- COL9A2 (106823110): collagen alpha-2(IX) chain [K08131]
- PAK5 (106823207): serine/threonine-protein kinase PAK 5 isoform X1 [K05736; EC 2.7.11.1]
- DOCK1 (106823583): dedicator of cytokinesis protein 1 isoform X1 [K13708]
- MYLK (106823711): myosin light chain kinase, smooth muscle isoform X3 [K00907; EC 2.7.11.18]
- PRKCB (106823831): protein kinase C beta type isoform X1 [K19662; EC 2.7.11.13]
- EGFR (106824133): epidermal growth factor receptor isoform X1 [K04361; EC 2.7.10.1]
- TNC (106824209): LOW QUALITY PROTEIN: tenascin [K06252]
- ITGB8 (106824352): integrin beta-8 [K06591]
- CCND3 (106824516): G1/S-specific cyclin-D3 isoform X1 [K10152]
- HRAS (106824973): GTPase HRas isoform X1 [K02833]
- PIK3R2 (106824993): LOW QUALITY PROTEIN: phosphatidylinositol 3-kinase regulatory subunit beta [K02649]
- LAMB1 (106825193): laminin subunit beta-1 isoform X1 [K05636]
- RELN (106825228): LOW QUALITY PROTEIN: reelin [K06249; EC 3.4.21.-]
- LAMB4 (106825243): laminin subunit beta-4 [K06245]
- MYL5 (106825418): LOW QUALITY PROTEIN: myosin light chain 5 [K12753]
- FLNA (106825616): filamin-A isoform X1 [K04437]
- SOS1 (106825844): son of sevenless homolog 1 isoform X1 [K03099]
- PDPK1 (106826000): 3-phosphoinositide-dependent protein kinase 1 isoform X6 [K06276; EC 2.7.11.1]
- COL1A1 (106826321): collagen alpha-1(I) chain precursor [K06236]
- ERBB2 (106826341): receptor tyrosine-protein kinase erbB-2 [K05083; EC 2.7.10.1]
- CHAD (106826351): chondroadherin [K06248]
- ITGA3 (106826435): LOW QUALITY PROTEIN: integrin alpha-3 [K06482]
- ITGA4 (106826601): integrin alpha-4 [K06483]
- EMP1 (106826726): epithelial membrane protein 1 [K26255]
- LAMB3 (106827171): laminin subunit beta-3 isoform X2 [K06244]
- IGF1 (106827264): insulin-like growth factor I isoform X1 [K05459]
- ACTB (106827323): actin, cytoplasmic 1 [K05692]
- VAV3 (106827371): guanine nucleotide exchange factor VAV3 [K05730]
- ITGAV (106827445): integrin alpha-V [K06487]
- PGF (106827733): placenta growth factor isoform X1 [K16859]
- COL4A4 (106827857): collagen alpha-4(IV) chain isoform X1 [K06237]
- COL4A3 (106827859): LOW QUALITY PROTEIN: collagen alpha-3(IV) chain [K06237]
- ITGA5 (106828260): integrin alpha-5 [K06484]
- CTNNB1 (106828390): catenin beta-1 [K02105]
- THBS3 (106828497): thrombospondin-3 isoform X1 [K04659]
- SHC1 (106828516): SHC-transforming protein 1 isoform X3 [K06279]
- RAP1A (106828599): ras-related protein Rap-1A isoform X1 [K04353]
- VEGFA (106828747): vascular endothelial growth factor A isoform X1 [K05448]
- GSK3B (106829188): glycogen synthase kinase-3 beta isoform X1 [K03083; EC 2.7.11.26]
- CAV2 (106829266): caveolin-2 [K12958]
- CAV1 (106829272): caveolin-1 isoform X1 [K06278]
- MET (106829287): hepatocyte growth factor receptor [K05099; EC 2.7.10.1]
- PIK3CA (106829313): phosphatidylinositol 4,5-bisphosphate 3-kinase catalytic subunit alpha isoform isoform X1 [K00922; EC 2.7.1.153]
- RAF1 (106829345): RAF proto-oncogene serine/threonine-protein kinase isoform X1 [K04366; EC 2.7.11.1]
- CAPN2 (106829535): calpain-2 catalytic subunit [K03853; EC 3.4.22.53]
- EGF (106829795): LOW QUALITY PROTEIN: pro-epidermal growth factor [K04357]
- XIAP (106829909): E3 ubiquitin-protein ligase XIAP isoform X1 [K04725; EC 2.3.2.27]
- GRB2 (106830292): growth factor receptor-bound protein 2 isoform X1 [K04364]
- ITGB4 (106830304): integrin beta-4 isoform X1 [K06525]
- LAMB2 (106830680): laminin subunit beta-2 isoform X1 [K06243]
- RHOA (106830690): transforming protein RhoA [K04513]
- 106830991: LOW QUALITY PROTEIN: RAF proto-oncogene serine/threonine-protein kinase-like [K04366; EC 2.7.11.1]
- TNXB (106831007): tenascin-X isoform X1 [K06252]
- MAPK8 (106831384): mitogen-activated protein kinase 8 isoform X1 [K04440; EC 2.7.11.24]
- VWF (106831485): LOW QUALITY PROTEIN: von Willebrand factor [K03900]
- CCND2 (106831500): G1/S-specific cyclin-D2 [K10151]
- PPP1R12A (106831522): protein phosphatase 1 regulatory subunit 12A isoform X2 [K06270]
- COL9A1 (106831831): collagen alpha-1(IX) chain isoform X2 [K08131]
- MYL11 (106831924): myosin regulatory light chain 2, skeletal muscle isoform [K12758]
- IBSP (106831950): integrin binding sialoprotein [K06253]
- SPP1 (106831951): osteopontin [K06250]
- COL6A3 (106832180): collagen alpha-3(VI) chain isoform X1 [K06238]
- PIP5K1C (106832317): phosphatidylinositol 4-phosphate 5-kinase type-1 gamma isoform X1 [K00889; EC 2.7.1.68]
- FN1 (106832715): LOW QUALITY PROTEIN: fibronectin [K05717]
- VAV1 (106832766): proto-oncogene vav [K05730]
- BCL2 (106832883): apoptosis regulator Bcl-2 [K02161]
- FLT1 (106832910): vascular endothelial growth factor receptor 1 isoform X1 [K05096; EC 2.7.10.1]
- PDGFC (106833032): platelet-derived growth factor C isoform X2 [K05450]
- PARVA (106833089): alpha-parvin [K06275]
- JUN (106833477): LOW QUALITY PROTEIN: transcription factor AP-1 [K04448]
- PPP1CA (106833503): serine/threonine-protein phosphatase PP1-alpha catalytic subunit [K06269; EC 3.1.3.16]
- BAD (106833626): bcl2-associated agonist of cell death [K02158]
- VEGFB (106833635): vascular endothelial growth factor B isoform X1 [K16858]
- MYLK2 (106833720): myosin light chain kinase 2, skeletal/cardiac muscle [K00907; EC 2.7.11.18]
- TNR (106833952): tenascin-R isoform X1 [K06252]
- TNN (106833955): tenascin-N isoform X2 [K06252]
- SHC2 (106834253): LOW QUALITY PROTEIN: SHC-transforming protein 2 [K17447]
- ITGA9 (106834287): integrin alpha-9 isoform X1 [K06585]
- ITGA6 (106834716): integrin alpha-6 isoform X1 [K06485]
- PDGFA (106834748): platelet-derived growth factor subunit A isoform X3 [K04359]
- PIP5K1B (106834849): phosphatidylinositol 4-phosphate 5-kinase type-1 beta isoform X1 [K00889; EC 2.7.1.68]
- MYL9 (106835045): myosin regulatory light polypeptide 9 [K12755]
- SRC (106835088): proto-oncogene tyrosine-protein kinase Src [K05704; EC 2.7.10.2]
- THBS1 (106835162): thrombospondin-1 [K16857]
- PAK6 (106835170): serine/threonine-protein kinase PAK 6 [K05735; EC 2.7.11.1]
- ITGB7 (106835324): integrin beta-7 isoform X1 [K06590]
- LAMA2 (106835371): laminin subunit alpha-2 isoform X1 [K05637]
- AKT3 (106835457): RAC-gamma serine/threonine-protein kinase isoform X1 [K04456; EC 2.7.11.1]
- PRKCA (106835567): protein kinase C alpha type isoform X1 [K02677; EC 2.7.11.13]
- ITGA11 (106835653): LOW QUALITY PROTEIN: integrin alpha-11 [K06587]
- BCAR1 (106835699): breast cancer anti-estrogen resistance protein 1 isoform X2 [K05726]
- ACTN4 (106836069): alpha-actinin-4 isoform X1 [K05699]
- PAK4 (106836087): serine/threonine-protein kinase PAK 4 [K05734; EC 2.7.11.1]
- COL9A3 (106836329): collagen alpha-3(IX) chain isoform X1 [K08131]
- LAMA5 (106836404): laminin subunit alpha-5 isoform X1 [K06240]
- ITGA2B (106836459): integrin alpha-IIb isoform X1 [K06476]
- 106836515: myosin regulatory light chain 2, smooth muscle major isoform-like [K12755]
- IGF1R (106836604): insulin-like growth factor 1 receptor [K05087; EC 2.7.10.1]
- ITGB1 (106836617): integrin beta-1 isoform X1 [K05719]
- PIK3CD (106836695): phosphatidylinositol 4,5-bisphosphate 3-kinase catalytic subunit delta isoform isoform X1 [K00922; EC 2.7.1.153]
- EMP2 (106836760): epithelial membrane protein 2 [K26256]
- COL2A1 (106836837): collagen alpha-1(II) chain [K19719]
- PDGFB (106836855): platelet-derived growth factor subunit B isoform X1 [K17386]
- KDR (106836923): LOW QUALITY PROTEIN: vascular endothelial growth factor receptor 2 [K05098; EC 2.7.10.1]
- DIAPH1 (106836960): protein diaphanous homolog 1 isoform X1 [K05740]
- LAMC2 (106836991): LOW QUALITY PROTEIN: laminin subunit gamma-2 [K06246]
- LAMC1 (106837014): laminin subunit gamma-1 [K05635]
- 106837055: myosin regulatory light chain 12B-like [K12757]
- PPP1CB (106837075): serine/threonine-protein phosphatase PP1-beta catalytic subunit isoform X1 [K06269; EC 3.1.3.16]
- TLN2 (106837404): LOW QUALITY PROTEIN: talin-2 [K06271]
- RAC2 (106837585): ras-related C3 botulinum toxin substrate 2 isoform X1 [K07860]
- LAMA1 (106838023): laminin subunit alpha-1 isoform X2 [K05637]
- PIK3CB (106838100): phosphatidylinositol 4,5-bisphosphate 3-kinase catalytic subunit beta isoform [K00922; EC 2.7.1.153]
- ILK (106838181): integrin-linked protein kinase isoform X1 [K06272; EC 2.7.11.1]
- COL4A2 (106838202): collagen alpha-2(IV) chain [K06237]
- COL4A1 (106838209): collagen alpha-1(IV) chain [K06237]
- PDGFRB (106838493): platelet-derived growth factor receptor beta isoform X1 [K05089; EC 2.7.10.1]
- SHC4 (106838625): SHC-transforming protein 4 [K17449]
- COL1A2 (106838933): collagen alpha-2(I) chain precursor [K06236]
- PDGFRA (106839051): platelet-derived growth factor receptor alpha isoform X2 [K04363; EC 2.7.10.1]
- PAK3 (106839173): serine/threonine-protein kinase PAK 3 isoform X2 [K05733; EC 2.7.11.1]
- MYL10 (106839338): myosin regulatory light chain 10 [K12756]
- MAPK10 (106839421): mitogen-activated protein kinase 10 isoform X2 [K04440; EC 2.7.11.24]
- SOS2 (106839506): son of sevenless homolog 2 isoform X1 [K03099]
- AKT1 (106839597): RAC-alpha serine/threonine-protein kinase [K04456; EC 2.7.11.1]
- COL4A5 (106839712): collagen alpha-5(IV) chain isoform X5 [K06237]
- COL4A6 (106839714): collagen alpha-6(IV) chain [K06237]
- CDC42 (106840004): cell division control protein 42 homolog isoform X1 [K04393]
- PIK3R1 (106840141): phosphatidylinositol 3-kinase regulatory subunit alpha isoform X2 [K02649]
- HGF (106840178): hepatocyte growth factor isoform X1 [K05460]
- PPP1R12B (106840263): LOW QUALITY PROTEIN: protein phosphatase 1 regulatory subunit 12B [K12329]
- ITGA8 (106840465): integrin alpha-8 isoform X1 [K06584]
- RAC1 (106840518): ras-related C3 botulinum toxin substrate 1 isoform X1 [K04392]
- MAP2K1 (106840602): dual specificity mitogen-activated protein kinase kinase 1 isoform X1 [K04368; EC 2.7.12.2]
- RASGRF1 (106840813): ras-specific guanine nucleotide-releasing factor 1 isoform X1 [K04349]
- PRKCG (106840859): protein kinase C gamma type [K19663; EC 2.7.11.13]
- PPP1R12C (106840918): LOW QUALITY PROTEIN: protein phosphatase 1 regulatory subunit 12C [K17457]
- THBS4 (106841151): thrombospondin-4 [K04659]
- ARHGAP5 (106841279): rho GTPase-activating protein 5 isoform X1 [K13709]
- ITGA7 (106841313): integrin alpha-7 isoform X1 [K06583]
- VEGFD (106841578): vascular endothelial growth factor D isoform X1 [K05449]
- SHC3 (106841633): LOW QUALITY PROTEIN: SHC-transforming protein 3 [K17448]
- CAV3 (106841765): caveolin-3 [K12959]
- ZYX (106842019): zyxin [K06273]
- 106842058: actin, cytoplasmic 2-like [K05692]
- PPP1CC (106842216): serine/threonine-protein phosphatase PP1-gamma catalytic subunit [K06269; EC 3.1.3.16]
- MYL2 (106842271): myosin regulatory light chain 2, ventricular/cardiac muscle isoform [K10351]
- BRAF (106842618): serine/threonine-protein kinase B-raf isoform X8 [K04365; EC 2.7.11.1]
- COL6A6 (106842751): collagen alpha-6(VI) chain [K06238]
- COL6A5 (106842753): collagen alpha-5(VI) chain isoform X1 [K06238]
- LOC106842755 (106842755): collagen alpha-4(VI) chain-like isoform X1 [K06238]
- MYLK4 (106842841): myosin light chain kinase family member 4 isoform X1 [K00907; EC 2.7.11.18]
- PAK1 (106842897): serine/threonine-protein kinase PAK 1 isoform X1 [K04409; EC 2.7.11.1]
- COL6A1 (106842982): collagen alpha-1(VI) chain [K06238]
- COL6A2 (106842984): collagen alpha-2(VI) chain [K06238]
- ITGB6 (106843040): integrin beta-6 isoform X1 [K06589]
- PDGFD (106843123): platelet-derived growth factor D isoform X1 [K05450]
- AKT2 (106843289): RAC-beta serine/threonine-protein kinase [K04456; EC 2.7.11.1]
- ACTN1 (106843321): alpha-actinin-1 isoform X1 [K05699]
- ITGA1 (106843329): integrin alpha-1 [K06480]
- ITGA2 (106843345): integrin alpha-2 [K06481]
- ROCK1 (106843404): rho-associated protein kinase 1 isoform X1 [K04514; EC 2.7.11.39]
- VCL (106843547): vinculin isoform X1 [K05700]
- VEGFC (106843564): vascular endothelial growth factor C [K05449]
- RAP1B (106843586): ras-related protein Rap-1b [K07836]
- MAPK9 (106843729): mitogen-activated protein kinase 9 isoform X1 [K04440; EC 2.7.11.24]
- FLT4 (106843734): vascular endothelial growth factor receptor 3 isoform X1 [K05097; EC 2.7.10.1]
- VASP (106843740): vasodilator-stimulated phosphoprotein isoform X1 [K06274]
- ITGB3 (106843793): integrin beta-3 [K06493]
- CCND1 (106844248): G1/S-specific cyclin-D1 [K04503]
- VTN (106844588): vitronectin [K06251]
- PXN (106844784): paxillin isoform X1 [K05760]
- ARHGAP35 (106845164): rho GTPase-activating protein 35 [K05732]
- VAV2 (106845291): LOW QUALITY PROTEIN: guanine nucleotide exchange factor VAV2 [K05730]
- LAMC3 (106845299): LOW QUALITY PROTEIN: laminin subunit gamma-3 [K06247]
- RAPGEF1 (106845379): rap guanine nucleotide exchange factor 1 isoform X4 [K06277]
- MAPK3 (106845632): mitogen-activated protein kinase 3 [K04371; EC 2.7.11.24]
- ACTG1 (106845778): actin, cytoplasmic 2 [K05692]
- BIRC3 (106845876): baculoviral IAP repeat-containing protein 3 [K16060]
- BIRC2 (106845877): baculoviral IAP repeat-containing protein 2 [K16060]
- PTEN (106845897): phosphatidylinositol 3,4,5-trisphosphate 3-phosphatase and dual-specificity protein phosphatase PTEN isoform X1 [K01110; EC 3.1.3.16, 3.1.3.48, 3.1.3.67]
- PARVB (106845953): beta-parvin [K06275]
- PARVG (106845955): gamma-parvin isoform X6 [K06275]
- ROCK2 (106846040): rho-associated protein kinase 2 isoform X1 [K17388; EC 2.7.11.39]
- RAC3 (106846070): ras-related C3 botulinum toxin substrate 3 isoform X1 [K07861]
- PTK2 (106846305): focal adhesion kinase 1 isoform X1 [K05725; EC 2.7.10.2]
- COMP (106846480): LOW QUALITY PROTEIN: cartilage oligomeric matrix protein [K04659]
- PIP5K1A (106846511): phosphatidylinositol 4-phosphate 5-kinase type-1 alpha isoform X1 [K00889; EC 2.7.1.68]
- THBS2 (106846766): thrombospondin-2 isoform X1 [K04659]
- TLN1 (106846978): talin-1 isoform X1 [K06271]
- LAMA4 (106847044): laminin subunit alpha-4 isoform X1 [K06241]
- FYN (106847048): tyrosine-protein kinase Fyn isoform X1 [K05703; EC 2.7.10.2]
- ITGB5 (106847529): integrin beta-5 [K06588]
- ITGA10 (106847657): integrin alpha-10 isoform X1 [K06586]
- ELK1 (106847985): ETS domain-containing protein Elk-1 [K04375]
- MYLK3 (106848229): myosin light chain kinase 3 isoform X1 [K00907; EC 2.7.11.18]
- MAPK1 (106848262): mitogen-activated protein kinase 1 [K04371; EC 2.7.11.24]
- CRKL (106848274): crk-like protein [K04438]
- PAK2 (106848316): serine/threonine-protein kinase PAK 2 [K04410; EC 2.7.11.1]
- FLNB (106848649): filamin-B isoform X1 [K27392]

## Compounds on the reference map, across all species
1-Phosphatidyl-D-myo-inositol 4,5-bisphosphate; Phosphatidylinositol-3,4,5-trisphosphate

The pathway described above: Focal adhesion - Equus asinus (ass)
KEGG pathway eai04510
Class: Cellular Processes > Cellular community - eukaryotes

Cell-matrix adhesions play essential roles in important biological processes including cell motility, cell proliferation, cell differentiation, regulation of gene expression and cell survival. At the cell-extracellular matrix contact points, specialized structures are formed and termed focal adhesions, where bundles of actin filaments are anchored to transmembrane receptors of the integrin family through a multi-molecular complex of junctional plaque proteins. Some of the constituents of focal adhesions participate in the structural link between membrane receptors and the actin cytoskeleton, while others are signalling molecules, including different protein kinases and phosphatases, their substrates, and various adapter proteins. Integrin signaling is dependent upon the non-receptor tyrosine kinase activities of the FAK and src proteins as well as the adaptor protein functions of FAK, src and Shc to initiate downstream signaling events. These signalling events culminate in reorganization of the actin cytoskeleton; a prerequisite for changes in cell shape and motility, and gene expression. Similar morphological alterations and modulation of gene expression are initiated by the binding of growth factors to their respective receptors, emphasizing the considerable crosstalk between adhesion- and growth factor-mediated signalling.

## Related pathways
- MAPK signaling pathway; Cytokine-cytokine receptor interaction; Phosphatidylinositol signaling system; Cell cycle; PI3K-Akt signaling pathway; Wnt signaling pathway; ECM-receptor interaction; Regulation of actin cytoskeleton
